A KEGG organism pathway
Organism: Leptothermofonsia sichuanensis (Prokaryotes > Bacteria > Cyanobacteriota > Leptothermofonsia)
The steps and any description are KEGG's general ones. This genome's genes are matched to them by orthology.

Reactions:
- di-trans,poly-cis-Undecaprenyl diphosphate => di-trans,poly-cis-Undecaprenyl phosphate. di-trans,poly-cis-Undecaprenyl diphosphate + H2O <=> di-trans,poly-cis-Undecaprenyl phosphate + Orthophosphate (R05627, EC 3.6.1.27). Catalysed by undecaprenyl-diphosphatase: J5X98_06075.
- UDP-N-acetyl-D-glucosamine + di-trans,poly-cis-Undecaprenyl phosphate => N-Acetyl-alpha-D-glucosaminyl-diphospho-ditrans,octacis-undecaprenol. UDP-N-acetyl-D-glucosamine + di-trans,poly-cis-Undecaprenyl phosphate <=> N-Acetyl-alpha-D-glucosaminyl-diphospho-ditrans,octacis-undecaprenol + UMP (R12859, EC 2.7.8.33). Catalysed by UDP-GlcNAc:undecaprenyl-phosphate/decaprenyl-phosphate GlcNAc-1-phosphate transferase: J5X98_23715.
- N-Acetyl-alpha-D-glucosaminyl-diphospho-ditrans,octacis-undecaprenol + UDP-N-acetyl-D-mannosamine => N-Acetyl-beta-D-mannosaminyl-(1->4)-N-acetyl-alpha-D-glucosaminyl-diphospho-ditrans,octacis-undecaprenol. UDP-N-acetyl-D-mannosamine + N-Acetyl-alpha-D-glucosaminyl-diphospho-ditrans,octacis-undecaprenol <=> N-Acetyl-beta-D-mannosaminyl-(1->4)-N-acetyl-alpha-D-glucosaminyl-diphospho-ditrans,octacis-undecaprenol + UDP (R06129, EC 2.4.1.187). Catalysed by N-acetylglucosaminyldiphosphoundecaprenol N-acetyl-beta-D-mannosaminyltransferase: J5X98_04610, J5X98_06625, J5X98_14635.
- UDP-D-glucose + 1,2-Diacyl-sn-glycerol => beta-Glc-DAG. UDP-D-glucose + 1,2-Diacyl-sn-glycerol <=> UDP + beta-Glc-DAG (R12898, EC 2.4.1.315). Catalysed by processive 1,2-diacylglycerol beta-glucosyltransferase: J5X98_07650.
- UDP-D-glucose + beta-Glc-DAG => Glc2-DAG. UDP-D-glucose + beta-Glc-DAG <=> UDP + Glc2-DAG (R12899, EC 2.4.1.315). Catalysed by processive 1,2-diacylglycerol beta-glucosyltransferase: J5X98_07650.

Other genes on the map:
- J5X98_14685: LCP family protein [K01005; EC 2.7.8.-]
- J5X98_24580: LCP family protein [K01005; EC 2.7.8.-]

Name of this pathway: Teichoic acid biosynthesis - Leptothermofonsia sichuanensis
KEGG pathway lsk00552
Class: Metabolism > Glycan biosynthesis and metabolism

Teichoic acids (TAs) are a class of cell surface glycopolymers found in the cell wall of Gram-positive bacteria. They are anionic polymers consisting of glycerol phosphate (GroP) or ribitol phosphate (RboP) repeat units linked by phosphodiester bonds. There are two types of teichoic acids: wall teichoic acid (WTA), which is attached to peptidoglycan by a disaccharide linkage unit, and lipoteichoic acid (LTA), which is attached to the plasma membrane by the Glc-DAG anchor. The repat units of both WTA and LTA may further be modified by glycosyl residues and/or D-alanine esters, generating structural variations.
